AGORA2 Propionibacterium propionicum F0230a: Exchange/demand reaction
Organism: Propionibacterium propionicum F0230a
138 reactions and 107 genes.
Reactions are grouped by the subsystem they have in other AGORA2 strains.

1. Demand for ATP, Cytosolic (DM_atp_c_)
   ATP + H2O -> ADP + H+ + phosphate  (cytoplasm)

2. DNA replication (dreplication)
   -> DNA replication  (cytoplasm)
   Genes: g.27741.CDS.2186 and g.27741.CDS.1116 and g.27741.CDS.2493 and g.27741.CDS.1494 and g.27741.CDS.2327 and g.27741.CDS.58 and g.27741.CDS.1653 and unknown gene and g.27741.CDS.1851 and g.27741.CDS.702 and g.27741.CDS.2466 and unknown gene and g.27741.CDS.2553 and g.27741.CDS.1817 and g.27741.CDS.1798 and unknown genes and g.27741.CDS.327 and g.27741.CDS.931 and (g.27741.CDS.2937 or g.27741.CDS.995) and g.27741.CDS.2873 and g.27741.CDS.1305 and g.27741.CDS.1923

3. Protein biosynthesis (pbiosynthesis)
   -> Protein biosynthesis  (cytoplasm)
   Genes: g.27741.CDS.2604 and g.27741.CDS.1027 and g.27741.CDS.2014 and g.27741.CDS.2180 and unknown gene and g.27741.CDS.2354 and g.27741.CDS.2323 and g.27741.CDS.1058 and g.27741.CDS.2488 and unknown gene and g.27741.CDS.2366 and g.27741.CDS.2825 and g.27741.CDS.2897 and g.27741.CDS.2062 and g.27741.CDS.2268 and g.27741.CDS.2335 and g.27741.CDS.2907 and g.27741.CDS.2647 and g.27741.CDS.2775 and g.27741.CDS.2830 and g.27741.CDS.2241 and g.27741.CDS.2447 and g.27741.CDS.2397 and g.27741.CDS.2505 and g.27741.CDS.2116 and g.27741.CDS.1064 and g.27741.CDS.2190 and g.27741.CDS.1060 and g.27741.CDS.3024 and g.27741.CDS.2801 and (g.27741.CDS.2752 or g.27741.CDS.1673) and g.27741.CDS.2910 and unknown gene and g.27741.CDS.2012 and g.27741.CDS.2548 and g.27741.CDS.2277 and g.27741.CDS.2766 and (g.27741.CDS.1330 or g.27741.CDS.1355) and g.27741.CDS.2216 and g.27741.CDS.1949 and g.27741.CDS.1454 and g.27741.CDS.1327 and g.27741.CDS.1131 and g.27741.CDS.2172 and g.27741.CDS.2875 and g.27741.CDS.1561 and g.27741.CDS.1324 and g.27741.CDS.2182 and g.27741.CDS.1563 and g.27741.CDS.2835 and g.27741.CDS.2163 and g.27741.CDS.2816 and g.27741.CDS.1496 and g.27741.CDS.1093 and (g.27741.CDS.2202 or g.27741.CDS.2934) and g.27741.CDS.2271 and g.27741.CDS.212 and g.27741.CDS.1045 and g.27741.CDS.2049 and g.27741.CDS.1327 and g.27741.CDS.1402 and g.27741.CDS.1977 and g.27741.CDS.1861 and g.27741.CDS.1590 and g.27741.CDS.1985 and g.27741.CDS.2054 and g.27741.CDS.1789 and g.27741.CDS.1444 and g.27741.CDS.2444 and g.27741.CDS.283 and g.27741.CDS.2231 and g.27741.CDS.1436 and g.27741.CDS.2643 and g.27741.CDS.2847 and (g.27741.CDS.2620 or g.27741.CDS.1059) and g.27741.CDS.2055 and g.27741.CDS.1981

4. RNA transcription (rtranscription)
   -> RNA transcription  (cytoplasm)
   Genes: g.27741.CDS.1885 and unknown gene and g.27741.CDS.1358 and g.27741.CDS.2990 and unknown genes and g.27741.CDS.2279 and g.27741.CDS.272 and g.27741.CDS.1427 and g.27741.CDS.1446 and g.27741.CDS.2795 and g.27741.CDS.2178 and g.27741.CDS.1473

Boundary reactions, cytoplasm, leaves the system: 4-Hydroxy-benzyl alcohol; Sodium; Biotin; 5-Deoxyadenosine; L-homocysteine; KDO(2)-lipid IV(A) with laurate; teichuronic acid (GlcA + GalNac, 45 repeating unit).

Boundary reactions, cytoplasm, both ways: 4,5-dihydroxy-2,3-pentanedione; Produced biomass; Peptidoglycan polymer (n-1 subunits); Sulfur.

Boundary reactions, extracellular, both ways: 2-Demethylmenaquinone 8; 4-Aminobenzoate; 4-Amino-5-hydroxymethyl-2-methylpyrimidine; Acetate; Acetaldehyde; N-acetyl-D-glucosamine; Adenosylcobalamin; D-alanine; L-alanine; L-alanyl-L-aspartate; L-alanyl-L-glutamine; L-alanyl-L-glutamate; L-alanylglycine; L-alanyl-L-histidine; L-alanyl-L-leucine; L-alanyl-L-threonine; L-arabinose; Arbutin; L-asparagine; Biotin; calcium(2+); Cob(I)alamin; Cob(II)alamin; Cadmium; L-cysteinylglycine; Choline; Citrate; Chloride; Carbon dioxide; Co2+; Cu2+; Deoxycytidine; Gemcitabine; 2,2-Difluorodeoxyuridine; 2-deoxy-D-ribose; Ethanol; Fe2+; Fe3+; Formate; D-Fructose; D-Galactose; galactitol; D-Glucosamine; glycolaldehyde; D-glucose; Glycine; Glycyl-L-asparagine; Glycyl-L-aspartate; glycine betaine; Glycerol; Glycerol 3-phosphate; Gly-Cys; Glycyl-L-glutamine; Glycyl-L-glutamate; Glycylleucine; Glycyl-L-methionine; Glycylphenylalanine; Glycylproline; Glycyl-L-tyrosine; Guanine; proton; Water; Hg2+; Hypoxanthine; L-isoleucine; Isocaproate; Isovalerate, 3-Methylbutanoate; potassium; L-lactate; Lactulose; L-leucine; Maltose; Maltohexaose; maltotriose; D-Mannose; mannotriose (beta-1,4); D-Methionine; L-methionine; L-methionyl-L-alanine; L-Methionine Sulfoxide; magnesium; Mn2+; D-Mannitol; Menaquinone 8; Sodium; Nicotinate; Ammonium; Nitrite; Nitrate; O2; octadecanoate (n-C18:0); Lead; L-phenylalanine; Protoheme; hydrogenphosphate; (R)-Pantothenate; Propionate; Diphosphate; L-proline; Pyridoxamine; Pyridoxal; Pyridoxine; Ubiquinone-8; Raffinose; D-ribose; Riboflavin; Salicin; D-glucitol; D-serine; L-serine; Siroheme; sulfate; Spermidine; Stachyose; Succinate; Sucrose; Thiamin; Trehalose; L-tryptophan; uracil; L-valine; aldehydo-D-xylose; Zinc.

Genes: g.27741.CDS.2186, g.27741.CDS.1116, g.27741.CDS.2493, g.27741.CDS.1494, g.27741.CDS.2327, g.27741.CDS.58, g.27741.CDS.1653, g.27741.CDS.1851, g.27741.CDS.702, g.27741.CDS.2466, g.27741.CDS.2553, g.27741.CDS.1817, g.27741.CDS.1798, g.27741.CDS.327, g.27741.CDS.931, g.27741.CDS.2937, g.27741.CDS.995, g.27741.CDS.2873, g.27741.CDS.1305, g.27741.CDS.1923, g.27741.CDS.2604, g.27741.CDS.1027, g.27741.CDS.2014, g.27741.CDS.2180, g.27741.CDS.2354, g.27741.CDS.2323, g.27741.CDS.1058, g.27741.CDS.2488, g.27741.CDS.2366, g.27741.CDS.2825, g.27741.CDS.2897, g.27741.CDS.2062, g.27741.CDS.2268, g.27741.CDS.2335, g.27741.CDS.2907, g.27741.CDS.2647, g.27741.CDS.2775, g.27741.CDS.2830, g.27741.CDS.2241, g.27741.CDS.2447, g.27741.CDS.2397, g.27741.CDS.2505, g.27741.CDS.2116, g.27741.CDS.1064, g.27741.CDS.2190, g.27741.CDS.1060, g.27741.CDS.3024, g.27741.CDS.2801, g.27741.CDS.2752, g.27741.CDS.1673, g.27741.CDS.2910, g.27741.CDS.2012, g.27741.CDS.2548, g.27741.CDS.2277, g.27741.CDS.2766, g.27741.CDS.1330, g.27741.CDS.1355, g.27741.CDS.2216, g.27741.CDS.1949, g.27741.CDS.1454, g.27741.CDS.1327, g.27741.CDS.1131, g.27741.CDS.2172, g.27741.CDS.2875, g.27741.CDS.1561, g.27741.CDS.1324, g.27741.CDS.2182, g.27741.CDS.1563, g.27741.CDS.2835, g.27741.CDS.2163, g.27741.CDS.2816, g.27741.CDS.1496, g.27741.CDS.1093, g.27741.CDS.2202, g.27741.CDS.2934, g.27741.CDS.2271, g.27741.CDS.212, g.27741.CDS.1045, g.27741.CDS.2049, g.27741.CDS.1402, g.27741.CDS.1977, g.27741.CDS.1861, g.27741.CDS.1590, g.27741.CDS.1985, g.27741.CDS.2054, g.27741.CDS.1789, g.27741.CDS.1444, g.27741.CDS.2444, g.27741.CDS.283, g.27741.CDS.2231, g.27741.CDS.1436, g.27741.CDS.2643, g.27741.CDS.2847, g.27741.CDS.2620, g.27741.CDS.1059, g.27741.CDS.2055, g.27741.CDS.1981, g.27741.CDS.1885, g.27741.CDS.1358, g.27741.CDS.2990, g.27741.CDS.2279, g.27741.CDS.272, g.27741.CDS.1427, g.27741.CDS.1446, g.27741.CDS.2795, g.27741.CDS.2178, g.27741.CDS.1473